IMP biosynthesis via de novo pathway in Pedobacter duraquae

Class: Purine metabolism. Proteins placed by automatic annotation (unreviewed entries).

Sub-pathway: IMP from 5-formamido-1-(5-phospho-D-ribosyl)imidazole-4-carboxamide
Step 1 of 1: IMP cyclohydrolase (EC 3.5.4.10); phosphoribosylaminoimidazolecarboxamide formyltransferase (EC 2.1.2.3). Genes: purH (CLV32_3058, A0A4R6IIX3)
  IMP + H2O = 5-formamido-1-(5-phospho-D-ribosyl)imidazole-4-carboxamide [RHEA:18445]
  (6R)-10-formyltetrahydrofolate + 5-amino-1-(5-phospho-beta-D-ribosyl)imidazole-4-carboxamide = 5-formamido-1-(5-phospho-D-ribosyl)imidazole-4-carboxamide + (6S)-5,6,7,8-tetrahydrofolate [RHEA:22192]

Sub-pathway: N(1)-(5-phospho-D-ribosyl)glycinamide from 5-phospho-alpha-D-ribose 1-diphosphate
Step 2 of 2: phosphoribosylamine--glycine ligase (EC 6.3.4.13). Genes: purD (CLV32_2638, A0A4R6IHX8)
  5-phospho-beta-D-ribosylamine + glycine + ATP = N(1)-(5-phospho-beta-D-ribosyl)glycinamide + ADP + phosphate + H(+) [RHEA:17453]

Sub-pathway: N(2)-formyl-N(1)-(5-phospho-D-ribosyl)glycinamide from N(1)-(5-phospho-D-ribosyl)glycinamide (10-formyl THF route)
Step 1 of 1: phosphoribosylglycinamide formyltransferase 1 (EC 2.1.2.2). Genes: purN (CLV32_3059, A0A4R6IIY0)
  N(1)-(5-phospho-beta-D-ribosyl)glycinamide + (6R)-10-formyltetrahydrofolate = N(2)-formyl-N(1)-(5-phospho-beta-D-ribosyl)glycinamide + (6S)-5,6,7,8-tetrahydrofolate + H(+) [RHEA:15053]

Sub-pathway: 5-amino-1-(5-phospho-D-ribosyl)imidazole from N(2)-formyl-N(1)-(5-phospho-D-ribosyl)glycinamide
Step 1 of 2: phosphoribosylformylglycinamidine synthase (EC 6.3.5.3). Genes: purL (CLV32_1577, A0A4R6IKP5)
  N(2)-formyl-N(1)-(5-phospho-beta-D-ribosyl)glycinamide + L-glutamine + ATP + H2O = 2-formamido-N(1)-(5-O-phospho-beta-D-ribosyl)acetamidine + L-glutamate + ADP + phosphate + H(+) [RHEA:17129]
Step 2 of 2: phosphoribosylformylglycinamidine cyclo-ligase (EC 6.3.3.1). Genes: CLV32_1600 (A0A4R6IKM4)
  2-formamido-N(1)-(5-O-phospho-beta-D-ribosyl)acetamidine + ATP = 5-amino-1-(5-phospho-beta-D-ribosyl)imidazole + ADP + phosphate + H(+) [RHEA:23032]

Sub-pathway: 5-amino-1-(5-phospho-D-ribosyl)imidazole-4-carboxylate from 5-amino-1-(5-phospho-D-ribosyl)imidazole (N5-CAIR route)
Step 1 of 2: 5-(carboxyamino)imidazole ribonucleotide synthase (EC 6.3.4.18). Genes: purK (CLV32_0405, A0A4V3C414)
  5-amino-1-(5-phospho-beta-D-ribosyl)imidazole + hydrogencarbonate + ATP = 5-carboxyamino-1-(5-phospho-D-ribosyl)imidazole + ADP + phosphate + 2 H(+) [RHEA:19317]
Step 2 of 2: 5-(carboxyamino)imidazole ribonucleotide mutase (EC 5.4.99.18). Genes: purE (CLV32_0406, A0A4R6IPB1)
  5-carboxyamino-1-(5-phospho-D-ribosyl)imidazole + H(+) = 5-amino-1-(5-phospho-D-ribosyl)imidazole-4-carboxylate [RHEA:13193]

Sub-pathway: 5-amino-1-(5-phospho-D-ribosyl)imidazole-4-carboxamide from 5-amino-1-(5-phospho-D-ribosyl)imidazole-4-carboxylate
Step 1 of 2: phosphoribosylaminoimidazolesuccinocarboxamide synthase (EC 6.3.2.6). Genes: purC (CLV32_0439, A0A4R6IPE1)
  5-amino-1-(5-phospho-D-ribosyl)imidazole-4-carboxylate + L-aspartate + ATP = (2S)-2-[5-amino-1-(5-phospho-beta-D-ribosyl)imidazole-4-carboxamido]succinate + ADP + phosphate + 2 H(+) [RHEA:22628]
Step 2 of 2: adenylosuccinate lyase (EC 4.3.2.2). Genes: CLV32_1568 (A0A4R6IKJ7)
  N(6)-(1,2-dicarboxyethyl)-AMP = fumarate + AMP [RHEA:16853]
  (2S)-2-[5-amino-1-(5-phospho-beta-D-ribosyl)imidazole-4-carboxamido]succinate = 5-amino-1-(5-phospho-beta-D-ribosyl)imidazole-4-carboxamide + fumarate [RHEA:23920]
